# Predicted complex ARHGEF11-FAM124B-TIGD3
Organism: Homo sapiens
Complex Portal accession: CPX-22398

Components:
- ARHGEF11 (Rho guanine nucleotide exchange factor 11, UniProt O15085)
- TIGD3 (Tigger transposable element-derived protein 3, UniProt Q6B0B8)
- FAM124B (Protein FAM124B, UniProt Q9H5Z6)

hu.MAP: huMAP3_12020.1
Evidence: machine learning method evidence used in automatic assertion (ECO:0008004)